Phosphatidylglycerol biosynthesis in Thermoactinomyces mirandus

Class: Phospholipid metabolism. Proteins placed by automatic annotation (unreviewed entries).

Sub-pathway: phosphatidylglycerol from CDP-diacylglycerol
Step 1 of 2: CDP-diacylglycerol--glycerol-3-phosphate 1-phosphatidyltransferase (EC 2.7.8.5). Genes: pgsA (H2C83_15810, A0A7W1XUX1)
  a CDP-1,2-diacyl-sn-glycerol + sn-glycerol 3-phosphate = a 1,2-diacyl-sn-glycero-3-phospho-(1'-sn-glycero-3'-phosphate) + CMP + H(+) [RHEA:12593]

Not placed at a step:
Other members. Genes: H2C83_11785 (A0A7W1XTN2)
